L-valine biosynthesis in Melioribacter roseus P3M-2

Class: Amino-acid biosynthesis. Proteins placed by automatic annotation (unreviewed entries).

Sub-pathway: L-valine from pyruvate
Step 1 of 4: acetolactate synthase (EC 2.2.1.6). Genes: MROS_0238 (I6YSH8), MROS_0239 (I6ZWP7)
  2 pyruvate + H(+) = (2S)-2-acetolactate + CO2 [RHEA:25249]
Step 2 of 4: ketol-acid reductoisomerase (NADP(+)) (EC 1.1.1.86); ketol-acid reductoisomerase [NAD(P)(+)] (EC 1.1.1.383). Genes: ilvC (MROS_0237, I7A0J7)
  (2R)-2,3-dihydroxy-3-methylbutanoate + NADP(+) = (2S)-2-acetolactate + NADPH + H(+) [RHEA:22068]
  (2R,3R)-2,3-dihydroxy-3-methylpentanoate + NADP(+) = (S)-2-ethyl-2-hydroxy-3-oxobutanoate + NADPH + H(+) [RHEA:13493]
Step 3 of 4: dihydroxy-acid dehydratase (EC 4.2.1.9). Genes: ilvD (MROS_0240, I6ZNB6)
  (2R)-2,3-dihydroxy-3-methylbutanoate = 3-methyl-2-oxobutanoate + H2O [RHEA:24809]
  (2R,3R)-2,3-dihydroxy-3-methylpentanoate = (S)-3-methyl-2-oxopentanoate + H2O [RHEA:27694]
Step 4 of 4: branched-chain-amino-acid transaminase (EC 2.6.1.42). Genes: MROS_2020 (I6YXE0)
  L-valine + 2-oxoglutarate = 3-methyl-2-oxobutanoate + L-glutamate [RHEA:24813]
  L-leucine + 2-oxoglutarate = 4-methyl-2-oxopentanoate + L-glutamate [RHEA:18321]
  L-isoleucine + 2-oxoglutarate = (S)-3-methyl-2-oxopentanoate + L-glutamate [RHEA:24801]
